MapMan bin: Phytohormone action > abscisic acid > perception and signalling > receptor activities > plasma membrane-localized receptor (GTG)
Species: Durio zibethinus
Database: MapMan bin assignment (PLAZA 5.0)
Identifier: 11.1.2.1.4
Parent bin: Phytohormone action > abscisic acid > perception and signalling > receptor activities

Genes assigned to this bin (2):
- Duzib106G2059
- Duzib128G1855
